Organism: Setaria italica
Source: MapMan bin assignment (PLAZA 5.0)

I (4):
Seita.7G112600, Seita.4G040200, Seita.2G416100, Seita.9G420600

II (2):
Seita.2G389400, Seita.9G371500

III (1):
Seita.7G259500

MapMan bin: Lipid metabolism > fatty acid biosynthesis > plastidial fatty acid synthase (ptFAS) system > ketoacyl-ACP synthase (ptKAS) activities
Identifier: 5.1.4.2
Parent bin: Lipid metabolism > fatty acid biosynthesis > plastidial fatty acid synthase (ptFAS) system
Child terms with annotated genes: Lipid metabolism > fatty acid biosynthesis > plastidial fatty acid synthase (ptFAS) system > ketoacyl-ACP synthase (ptKAS) activities > ketoacyl-ACP synthase I (4); Lipid metabolism > fatty acid biosynthesis > plastidial fatty acid synthase (ptFAS) system > ketoacyl-ACP synthase (ptKAS) activities > ketoacyl-ACP synthase II (2); Lipid metabolism > fatty acid biosynthesis > plastidial fatty acid synthase (ptFAS) system > ketoacyl-ACP synthase (ptKAS) activities > ketoacyl-ACP synthase III (1)
